Organism: Haladaptatus litoreus. Proteins placed by automatic annotation (unreviewed entries).

Sub-pathway: L-glutamate from L-proline
Step 1 of 2: proline dehydrogenase (EC 1.5.5.2). Genes: SAMN05421858_2888 (A0A1N7C0Z6)
  L-proline + a quinone = (S)-1-pyrroline-5-carboxylate + a quinol + H(+) [RHEA:23784]

Pathway: L-proline degradation into L-glutamate (amino-acid degradation) in Haladaptatus litoreus.
